Organism: Mus musculus (translated from human by orthology)

Regulation collected from pathway and interaction resources:
Ncoa2 (Nuclear receptor coactivator 2) activates [this gene product] [DIP, HINT, HPRD, IntAct, Lit-BM-17, SIGNOR, SignaLink3; PMID 17947383, 11514567, 11851396, 11981034, 15657427, 19043829, 19270714, 19408900, 19496083, 20063036, 21049972, 21262235, 21478865, 22140563, 22384078, 24187139, 24359708, 24561505, 24801499, 24821627, 26030625, 26331194, 26820900, 28407400, 28691794, 29021580, 29934308, 31531208, 31694317, 33187070, 33647291, 33793232, 36318154, 36750942, 38237049, 9430642, 10748178, 12612084, 18988627, 21071413, 23331499]
Rara (Retinoic acid receptor alpha) activates [this gene product] [BioGRID, Cui2007, DIP, HINT, HPRD, IntAct, Lit-BM-17, NetPath, SIGNOR, SPIKE, SignaLink3, Wang; PMID 12052862, 15171703, 31700049, 16769902, 21478865, 7760852, 10698945, 14521715, 15528208, 19345331, 25303530, 32974652, 7705655, 9121466, 9415406, 9582446, 10882070, 1310351, 15604093, 17641689, 21988832, 25241761, 1314167, 16224062, 12393611, 16713569, 10828175, 18988627, 21071413, 23331499]
Vdr (Vitamin D3 receptor) activates [this gene product] [BioGRID, DIP, HINT, HPRD, IntAct, Lit-BM-17, SignaLink3; PMID 14726489, 15829977, 16357103, 16750418, 20153625, 20564192, 21478865, 10037600, 10224118, 10733574, 11075811, 11124027, 11149488, 11514567, 12847098, 15805579, 15888456, 17500032, 17786964, 22179700, 27728806, 9632709, 12796488, 15604093, 21988832, 11094341, 15647825, 23331499]
Mapk3 (Mitogen-activated protein kinase 3) inhibits (majority of sources) or activates [this gene product] [BEL-Large-Corpus, HPRD, InnateDB, NCI-PID, PhosphoSite, SIGNOR, Wang, iPTMnet, phosphoELM; PMID 10383391, 10377179, 12048211, 16551633, 17900311, 18003614, 20432439, 27852823, 11606411, 12824162, 15212693, 15688020, 17604322]
Thrb (Thyroid hormone receptor beta) activates [this gene product] [HINT, HPRD, Lit-BM-17, SignaLink3; PMID 19211732, 19422879, 26289479, 7746322, 9162076, 9171239, 9368056, 9415406, 9582446, 15604093, 10677278, 23331499]
Nr1i2 (Nuclear receptor subfamily 1 group I member 2) activates [this gene product] [BioGRID, HINT, HPRD, Lit-BM-17, SIGNOR, SPIKE, SignaLink3; PMID 22976785, 26855179, 23160820, 23602807, 15604093, 9489701, 9727070, 11706036, 16189514, 23331499]
Nr1h2 (Oxysterols receptor LXR-beta) activates [this gene product] [Cui2007, DIP, HINT, HPRD, Lit-BM-17, SPIKE, SignaLink3, Wang; PMID 24561505, 15722453, 7760852, 15604093, 16189514, 18988627, 21071413, 23331499, 9199332]
Nr1h3 (Oxysterols receptor LXR-alpha) activates [this gene product] [HINT, HPRD, IntAct, KEGG, Lit-BM-17, SignaLink3, Wang; PMID 15722453, 20682316, 8621574, 12117567, 15604093, 9013544, 10890879, 21071413, 23331499]
Ppara (Peroxisome proliferator-activated receptor alpha) activates [this gene product] [BioGRID, HINT, HPRD, KEGG, SPIKE, SignaLink3, Wang; PMID 10195690, 12562861, 15888456, 23711995, 34081964, 16189514, 10660604, 23331499]
Rarb (Retinoic acid receptor beta) activates [this gene product] [HINT, HPRD, InnateDB, SIGNOR, SPIKE, Wang; PMID 15528208, 29021580, 7565739, 1310351, 12576329, 20102612, 23180781, 23331499]
Thra (Thyroid hormone receptor alpha) activates [this gene product] [HINT, HPRD, Lit-BM-17, SPIKE, SignaLink3; PMID 19422879, 1331778, 15604093, 11117530, 1314167, 16189514, 11018031, 23331499]
Nr1h4 (Bile acid receptor) activates [this gene product] [Cui2007, HINT, HPRD, KEGG, Lit-BM-17, SignaLink3, Wang; PMID 19883617, 29934308, 30275017, 37287811, 7760852, 10744760, 23331499]
Nr1i3 (Nuclear receptor subfamily 1 group I member 3) activates [this gene product] [BioGRID, HINT, HPRD, SIGNOR, SignaLink3; PMID 12130689, 8114692, 15610735, 15888456, 19682433, 12896978, 23331499]
Ppard (Peroxisome proliferator-activated receptor delta) activates [this gene product] [BioGRID, HINT, HPRD, Lit-BM-17, SignaLink3, Wang; PMID 19756148, 15888456, 34081964, 15604093, 22205725, 12576510, 23331499]
Nr4a2 (Nuclear receptor subfamily 4 group A member 2) activates [this gene product] [HINT, HPRD, Lit-BM-17, SPIKE, SignaLink3; PMID 7705655, 15604093, 7758108, 16189514, 12122012, 23331499]
Nr0b2 (Nuclear receptor subfamily 0 group B member 2) activates [this gene product] [HINT, HPRD, Lit-BM-17, SPIKE, SignaLink3; PMID 10594021, 12198243, 21988832, 16189514, 23331499]
Rarg (Retinoic acid receptor gamma) activates [this gene product] [HPRD, SIGNOR, SPIKE, SignaLink3, Wang; PMID 15604093, 9083083, 1310351, 10721822, 23331499]
Mapk8 inhibits (majority of sources) or activates [this gene product] [HPRD, NCI-PID, PhosphoSite, SIGNOR, Wang, iPTMnet, phosphoELM; PMID 10383391, 10938283, 16038797, 16551633]
Nr2f2 (COUP transcription factor 2) activates [this gene product] [SIGNOR, SPIKE, SignaLink3; PMID 10900149, 7479078, 23331499, 8119938]
Trim24 (Transcription intermediary factor 1-alpha) acts on [this gene product] [HINT, HPRD, PhosphoPoint; PMID 11851396, 8598193, 9115274, 9632676]
Cdk1 (Cyclin-dependent kinase 1) activates [this gene product] [InnateDB, NCI-PID, NetworKIN, Wang; PMID 10383391, 17570479, 12032153]
Esr1 (Estrogen receptor) activates [this gene product] [HPRD, SignaLink3; PMID 9717844, 23331499, 9841885]
Gsk3b (Glycogen synthase kinase-3 beta) activates [this gene product] [NetworKIN, PhosphoSite, SIGNOR, Sparser; PMID 17570479, 30518934, 29137318]
Mapk1 (Mitogen-activated protein kinase 1) inhibits (majority of sources) or activates [this gene product] [HPRD, HPRD-phos, PhosphoPoint, PhosphoSite, SIGNOR, Wang, iPTMnet, phosphoELM; PMID 12048211, 10377179, 17604322]
Nr2f1 activates [this gene product] [HPRD, SIGNOR, SignaLink3; PMID 1311101, 10900149, 23331499]
Nr2f6 (Nuclear receptor subfamily 2 group F member 6) activates [this gene product] [SignaLink3; PMID 10318855, 23331499, 8119938]
Nr4a1 (Nuclear receptor subfamily 4 group A member 1) inhibits [this gene product] [HINT, KEGG, Lit-BM-17, Wang; PMID 14980220, 7705655, 17761950]
Src (Proto-oncogene tyrosine-protein kinase Src) activates [this gene product] [HPRD, SignaLink3; PMID 15140878, 10322133, 23331499]
Ar (Androgen receptor) activates [this gene product] [SignaLink3; PMID 15650026, 23331499]
Gm28043 activates [this gene product] [HPRD, Lit-BM-17, SPIKE; PMID 14981089, 16189514]
Mapk12 (Mitogen-activated protein kinase 12) acts on [this gene product] [PhosphoSite; PMID 10377179, 12048211]
Nr3c1 (Glucocorticoid receptor) activates [this gene product] [SignaLink3; PMID 12573484, 23331499]
Rnf8 (E3 ubiquitin-protein ligase RNF8) activates [this gene product] [HPRD, Lit-BM-17, SPIKE; PMID 14981089, 16189514]
Acvr1 (Activin receptor type-1) acts on [this gene product] [HPRD, PhosphoPoint; PMID 9267036]
Asxl1 (Polycomb group protein ASXL1) activates [this gene product] [SIGNOR; PMID 16606617]
Fabp5 (Fatty acid-binding protein 5) acts on [this gene product] [CellTalkDB, Reactome; PMID 32196115]
Map2k4 (Dual specificity mitogen-activated protein kinase kinase 4) inhibits [this gene product] [PhosphoSite, SIGNOR, iPTMnet, phosphoELM; PMID 10938283]
Mapk7 (Mitogen-activated protein kinase 7) acts on [this gene product] [HPRD, HPRD-phos, PhosphoPoint, PhosphoSite, iPTMnet, phosphoELM; PMID 12048211]
Mapk9 (Mitogen-activated protein kinase 9) inhibits [this gene product] [HPRD, PhosphoSite, SIGNOR, iPTMnet, phosphoELM; PMID 16551633]
Prkaca (cAMP-dependent protein kinase catalytic subunit alpha) inhibits (majority of sources) or activates [this gene product] [PhosphoSite, SIGNOR, Wang, iPTMnet; PMID 11162439]
Prkd2 (Serine/threonine-protein kinase D2) acts on [this gene product] [PhosphoPoint, SPIKE; PMID 15231748]
Tgs1 (Trimethylguanosine synthase) acts on [this gene product] [CellTalkDB, Reactome; PMID 32196115]
Signalling regulators without a cited paper, each activates [this gene product]: Akt1, Fgr, Gsk3a, Map3k7, Pak6, Prkca, Prkcg, Syk [Wang]
Signalling regulators without a cited paper, each acts on [this gene product]: Mapk15, Mapk4, Mapk6, Nlk [HPRD, PhosphoSite, phosphoELM]
Signalling regulators without a cited paper, each inhibits [this gene product]: Tas1r3 [KEGG]
Nr3c1 (Glucocorticoid receptor) induces transcription of [this gene product] [GEREDB, SIGNOR; PMID 10860926, 12573484]
Nr1i2 (Nuclear receptor subfamily 1 group I member 2) induces transcription of [this gene product] [TRRUST, DoRothEA confidence D; PMID 21295138]
[this gene product] ([this gene product]) induces transcription of [this gene product] [HTRI, HTRIdb, DoRothEA confidence D; PMID 11036068]
Phosphorylation at Ser28 by Prkaca [PhosphoSite, SIGNOR; PMID 11162439]
Phosphorylation at Ser61 by Mapk9 [PhosphoSite]; Mapk8 [PhosphoSite]
Phosphorylation at Ser75 by Mapk9 [PhosphoSite]; Mapk8 [PhosphoSite]
Phosphorylation at Thr87 by Mapk3 [HPRD, NCI-PID, PhosphoSite, SIGNOR, phosphoELM; PMID 10383391, 11606411, 12824162, 15688020, 17604322]; Mapk8 [HPRD, NCI-PID, PhosphoSite, phosphoELM; PMID 10383391, 10938283, 16038797]; Mapk1 [HPRD, PhosphoSite, SIGNOR, phosphoELM; PMID 17604322]; Mapk7 [HPRD, KEA, PhosphoSite, phosphoELM; PMID 12048211]; Mapk12 [KEA; PMID 12048211]; Mapk9 [HPRD, PhosphoSite, phosphoELM]; Mapk8 [PhosphoSite]; Mapk6 [HPRD, PhosphoSite, phosphoELM]; Mapk4 [HPRD, PhosphoSite, phosphoELM]; Mapk15 [HPRD, PhosphoSite, phosphoELM]; Nlk [HPRD, PhosphoSite, phosphoELM]
Phosphorylation at Thr167 by Prkca [PhosphoSite]
Phosphorylation at Tyr254 by Map2k4 [SIGNOR; PMID 10938283]
Phosphorylation at Ser265 by Mapk3 [BEL-Large-Corpus, HPRD, KEA, NCI-PID, PhosphoSite, SIGNOR, phosphoELM; PMID 10377179, 12048211, 10383391, 11606411, 12824162, 15212693, 15688020, 17604322]; Mapk8 [HPRD, NCI-PID, PhosphoSite, SIGNOR, phosphoELM; PMID 10383391, 10938283, 16038797, 16551633]; Mapk1 [HPRD, KEA, PhosphoSite, SIGNOR, phosphoELM; PMID 12048211, 10377179, 17604322]; Mapk12 [KEA; PMID 10377179, 12048211]; Mapk9 [HPRD, PhosphoSite, SIGNOR, phosphoELM; PMID 16551633]; Mapk7 [HPRD, KEA, PhosphoSite, phosphoELM; PMID 12048211]; Mapk8 [PhosphoSite]; Mapk6 [HPRD, PhosphoSite, phosphoELM]; Mapk4 [HPRD, PhosphoSite, phosphoELM]; Mapk15 [HPRD, PhosphoSite, phosphoELM]; Nlk [HPRD, PhosphoSite, phosphoELM]
Binding partners, no direction known: Bcl3 [HPRD, Lit-BM-17, SPIKE; PMID 9812988, 16713569]; Brd8 [HPRD, Lit-BM-17, SPIKE; PMID 10517671, 16189514]; Carm1 [Cui2007, Wang]; Cnot1 [HPRD, SPIKE; PMID 16778766]; Cops2 [HPRD, SPIKE; PMID 7776974, 16189514]; Edf1 [HPRD, SPIKE; PMID 12040021, 16189514]; Fus [HINT, HPRD, SPIKE; PMID 9440806, 16713569]; Gadd45a [BioGRID, HPRD, Lit-BM-17, SPIKE; PMID 10872826, 21900206, 16189514]; Gadd45g [HPRD, SPIKE; PMID 10872826, 16713569]; Itgb3bp [HPRD, Lit-BM-17, SPIKE; PMID 10490654, 16189514]; Med1 [HINT, HPRD, InnateDB, IntAct, Lit-BM-17, Wang; PMID 10935544, 11027271, 11438648, 21478865, 9653119, 10891484]; Med24 [HPRD, SPIKE; PMID 9653119, 16189514]; Med25 [HPRD, IntAct, Lit-BM-17, SPIKE; PMID 17641689]; Myod1 [HPRD, SPIKE; PMID 9692544, 16713569]; Ncoa1 [HINT, HPRD, IntAct, LMPID, Lit-BM-17, SPIKE; PMID 10082574, 10454579, 10517671, 10882139, 10935544, 11027271, 11124027, 11438648, 11698662, 15056000, 15140878, 15610735, 17363140, 17673910, 19464171, 20682316, 21478865, 23602807, 23975195, 30275017, 9121466, 9171239, 12612084, 7481822, 11078741, 9192902, 9482670]; Ncoa3 [BioGRID, Cui2007, HINT, HPRD, SPIKE, Wang; PMID 9267036, 11027271, 11851396, 9346901, 16713569]; Ncoa4 [HPRD, Lit-BM-17, MPPI, SPIKE; PMID 10347167, 16713569]; Ncoa6 [HINT, HPRD, Lit-BM-17, SPIKE; PMID 10567404, 10681503, 10866662, 11158331, 11773444, 14578865, 17145710]; Ncor1 [BioGRID, HINT; PMID 15116119, 11124027, 11903058]; Ncor2 [Cui2007, HINT, HPRD, Lit-BM-17, Wang; PMID 10082574, 21613212, 9415406, 9878542, 12665583, 15604093]; Nfkbib [HPRD, Lit-BM-17, SPIKE; PMID 7776974, 9452433, 16189514]; Npas2 [HPRD, Lit-BM-17, SPIKE; PMID 11439184]; Nrbf2 [HPRD, SPIKE; PMID 10786636, 16189514]; Nrip1 [HINT, HPRD, LMPID, SPIKE, Wang; PMID 12549917, 8887632, 11078741, 9192902, 16189514]; Pou2f1 [BioGRID, HINT, HPRD, SPIKE; PMID 10383413, 10480874, 16189514]; Ppargc1a [HINT, HPRD, Lit-BM-17; PMID 11714715, 12522104]; Prmt2 [HPRD, SPIKE; PMID 12039952, 17145710]; Psmc5 [HINT, HPRD; PMID 8598193, 8603043, 7870181]; Rela [BioGRID, HINT, HPRD, Lit-BM-17; PMID 10075655, 16608838, 25241761]; [this gene product] [BioGRID, DIP, HINT, Lit-BM-17; PMID 25795708, 10669605, 10835357, 10882139, 10970886, 11915042, 11981034, 15610733, 15610735, 16107141, 19167885, 19496083, 21084305, 21262235, 21613212, 22140563, 24704507, 25645674, 28691794, 28714476, 30275017, 30476562, 30565665, 31483660, 33356247, 33647291, 36750942, 9121466]
Binding partners, no direction known: Smad2 [HPRD, SPIKE; PMID 15231748]; Sp1 [HPRD, SPIKE; PMID 10361124, 10393239, 16713569]; Stat1 [InnateDB, Lit-BM-17; PMID 21988832]; Tada3 [HPRD, SPIKE; PMID 12235159, 16189514]; Tbp [HPRD, Lit-BM-17, SPIKE; PMID 7667283, 16713569]; Tmprss3 [HPRD, SPIKE; PMID 16169070]; Trip10 [HPRD, SPIKE; PMID 7776974, 16713569]; Trip4 [HPRD, Lit-BM-17, SPIKE; PMID 7776974, 10454579, 16189514]; Ubqln4 [HPRD, SPIKE; PMID 16169070, 16713569]; Zbtb16 [HPRD, SPIKE; PMID 8622986, 16189514]

Target: Rxra
Identifier: P28700
Protein name: Retinoic acid receptor RXR-alpha